# Biotin metabolism - Pontivivens ytuae
KEGG pathway poz00780
Organism: Pontivivens ytuae (Prokaryotes > Bacteria > Alphaproteobacteria > Pontivivens)
Projected from a reference pathway through KEGG orthologs, so not all of it need apply to this organism.
Class: Metabolism > Metabolism of cofactors and vitamins

Biotin (vitamin H or vitamin B7) is the essential cofactor of biotin-dependent carboxylases, such as pyruvate carboxylase and acetyl-CoA carboxylase. Mammals cannot synthesize biotin, while in bacteria, fungi, and plants it is synthesized from pimelate thioester through different pathways. In E. coli and many organisms, pimelate thioester is derived from malonyl-ACP. The pathway starts with the methylation to malonyl-ACP methyl ester, followed by the fatty acid chain elongation cycle to form pimeloyl-ACP methyl ester, which is then demethylated to form pimeloyl-ACP. Pimeloyl-ACP is converted to biotin through the final four steps in the biotin bicyclic ring assembly, which are conserved among biotin-producing organisms. In B. subtilis, biotin is derived from pimeloyl-ACP formed by oxidative cleavage of long-chain acyl-ACPs. Some bacteria synthesize biotin from pimeloyl-CoA derived from pimelate. Biotin is covalently attached to biotin-dependent carboxylase by biotin protein ligase, also known as holocarboxylase synthase in mammals, to form an active holocarboxylase. After degradation of the biotinylated carboxylase into biocytin, it is further degraded by biotinidase to release free biotin, which is recycled in holocarboxylase synthesis. Biotin is catabolized by beta-oxidation of the valeric acid side chain or oxidation of sulfur in the heterocyclic ring.

## Pimeloyl-ACP biosynthesis, BioC-BioH pathway, malonyl-ACP => pimeloyl-ACP (module M00572, partly present)
1. Malonyl-[acyl-carrier protein] => Malonyl-[acp] methyl ester. Reaction R09543. No gene is listed for this step.
2. Malonyl-[acp] methyl ester => 3-Ketoglutaryl-[acp] methyl ester. Malonyl-[acp] methyl ester + Malonyl-[acyl-carrier protein] <=> 3-Ketoglutaryl-[acp] methyl ester + CO2 + Acyl-carrier protein (R10115, EC 2.3.1.179, 2.3.1.41). Catalysed by 3-oxoacyl-[acyl-carrier-protein] synthase I: fabB (I0K15_05520); 3-oxoacyl-[acyl-carrier-protein] synthase II: fabF (I0K15_18650).
3. 3-Ketoglutaryl-[acp] methyl ester => 3-Hydroxyglutaryl-[acp] methyl ester. 3-Ketoglutaryl-[acp] methyl ester + NADPH + H+ <=> 3-Hydroxyglutaryl-[acp] methyl ester + NADP+ (R10116, EC 1.1.1.100). Catalysed by 3-oxoacyl-[acyl-carrier protein] reductase: I0K15_00955, I0K15_06880, I0K15_10970, I0K15_13370, fabG (I0K15_18640).
4. 3-Hydroxyglutaryl-[acp] methyl ester => Enoylglutaryl-[acp] methyl ester. 3-Hydroxyglutaryl-[acp] methyl ester <=> Enoylglutaryl-[acp] methyl ester + H2O (R10117, EC 4.2.1.59). Catalysed by 3-hydroxyacyl-[acyl-carrier-protein] dehydratase: I0K15_10045, fabZ (I0K15_19810).
5. Enoylglutaryl-[acp] methyl ester => Glutaryl-[acp] methyl ester. Enoylglutaryl-[acp] methyl ester + NADPH + H+ <=> Glutaryl-[acp] methyl ester + NADP+ (R10118, EC 1.3.1.10). Catalysed by enoyl-[acyl-carrier protein] reductase I: fabI (I0K15_01770), I0K15_05510, fabI (I0K15_07110).
6. Glutaryl-[acp] methyl ester => 3-Ketopimeloyl-[acp] methyl ester. Glutaryl-[acp] methyl ester + Malonyl-[acyl-carrier protein] <=> 3-Ketopimeloyl-[acp] methyl ester + CO2 + Acyl-carrier protein (R10119, EC 2.3.1.179, 2.3.1.41). Catalysed by 3-oxoacyl-[acyl-carrier-protein] synthase I: fabB; 3-oxoacyl-[acyl-carrier-protein] synthase II: fabF.
7. 3-Ketopimeloyl-[acp] methyl ester => 3-Hydroxypimeloyl-[acp] methyl ester. 3-Ketopimeloyl-[acp] methyl ester + NADPH + H+ <=> 3-Hydroxypimeloyl-[acp] methyl ester + NADP+ (R10120, EC 1.1.1.100). Catalysed by 3-oxoacyl-[acyl-carrier protein] reductase: I0K15_00955, I0K15_06880, I0K15_10970, I0K15_13370, fabG.
8. 3-Hydroxypimeloyl-[acp] methyl ester => Enoylpimeloyl-[acp] methyl ester. 3-Hydroxypimeloyl-[acp] methyl ester <=> Enoylpimeloyl-[acp] methyl ester + H2O (R10121, EC 4.2.1.59). Catalysed by 3-hydroxyacyl-[acyl-carrier-protein] dehydratase: I0K15_10045, fabZ.
9. Enoylpimeloyl-[acp] methyl ester => Pimeloyl-[acyl-carrier protein] methyl ester. Enoylpimeloyl-[acp] methyl ester + NADPH + H+ <=> Pimeloyl-[acyl-carrier protein] methyl ester + NADP+ (R10122, EC 1.3.1.10). Catalysed by enoyl-[acyl-carrier protein] reductase I: fabI, I0K15_05510.
10. Pimeloyl-[acyl-carrier protein] methyl ester => Pimeloyl-[acyl-carrier protein]. Reaction R09725. No gene is listed for this step.

## Further reactions
* Biotin => Biotinyl-5'-AMP. ATP + Biotin <=> Diphosphate + Biotinyl-5'-AMP (R01074, EC 6.3.4.15). Catalysed by BirA family transcriptional regulator, biotin operon repressor / biotin---[acetyl-CoA-carboxylase] ligase: I0K15_02710.
* Biotinyl-5'-AMP => Holo-[carboxylase]. Biotinyl-5'-AMP + Apo-[carboxylase] <=> AMP + Holo-[carboxylase] (R05145, EC 6.3.4.15). Catalysed by BirA family transcriptional regulator, biotin operon repressor / biotin---[acetyl-CoA-carboxylase] ligase: I0K15_02710.
